Organism: Oryza glaberrima
Source: PlantRegMap (part 1 of 4)
Method: promoter motif matches that lie in conserved elements or pass the FunTFBS conservation filter

Targets with a functional binding site (FunTFBS) (1456):
ORGLA03G0234300, ORGLA02G0311700, ORGLA05G0147900, ORGLA12G0062700, EPlOGLG00000020023, EPlOGLG00000031713, ORGLA01G0262600, ORGLA01G0388000, ORGLA09G0083500, EPlOGLG00000003605, ORGLA02G0121300, ORGLA11G0088700, ORGLA01G0146300, ORGLA02G0310100, ORGLA06G0289000, ORGLA01G0271000, ORGLA03G0257000, ORGLA03G0262300, EPlOGLG00000016750, EPlOGLG00000001090, ORGLA03G0083600, EPlOGLG00000004111, ORGLA04G0198800, ORGLA03G0255700, ORGLA05G0045100,
EPlOGLG00000004050, EPlOGLG00000029206, ORGLA01G0297200, ORGLA08G0053900, ORGLA02G0328000, EPlOGLG00000032775, ORGLA03G0406400, ORGLA12G0065500, EPlOGLG00000040943, ORGLA03G0111000, ORGLA01G0247700, EPlOGLG00000034203, ORGLA04G0178600, ORGLA03G0311600, ORGLA01G0001600, ORGLA09G0163800, ORGLA03G0312000, ORGLA08G0059900, ORGLA04G0202500, ORGLA07G0185300, ORGLA04G0231200, ORGLA11G0188200, EPlOGLG00000014867, ORGLA08G0225900, ORGLA06G0205600,
ORGLA03G0010200, ORGLA01G0387800, EPlOGLG00000018718, EPlOGLG00000037500, ORGLA04G0246500, ORGLA07G0148500, ORGLA02G0117000, ORGLA04G0168900, ORGLA07G0167200, EPlOGLG00000034872, EPlOGLG00000002301, ORGLA06G0045300, EPlOGLG00000039535, EPlOGLG00000014732, ORGLA05G0064700, ORGLA12G0028200, ORGLA01G0154900, ORGLA05G0228500, ORGLA06G0223500, ORGLA10G0149900, EPlOGLG00000020930, EPlOGLG00000020412, ORGLA08G0168100, ORGLA03G0329100, ORGLA03G0014300,
ORGLA05G0174600, ORGLA02G0075500, EPlOGLG00000040200, EPlOGLG00000040986, ORGLA09G0140100, ORGLA03G0060300, ORGLA02G0288700, EPlOGLG00000016602, ORGLA12G0129700, EPlOGLG00000036348, ORGLA05G0074100, ORGLA06G0291900, ORGLA08G0220700, ORGLA03G0212700, ORGLA02G0360700, ORGLA03G0301800, ORGLA04G0124200, ORGLA06G0015900, ORGLA01G0407300, EPlOGLG00000015838, ORGLA01G0020500, ORGLA03G0075400, ORGLA03G0031400, ORGLA03G0312400, EPlOGLG00000026998,
ORGLA03G0314300, EPlOGLG00000001564, EPlOGLG00000006526, ORGLA05G0051300, ORGLA01G0221300, ORGLA05G0188300, ORGLA01G0126600, EPlOGLG00000004398, ORGLA04G0069100, ORGLA09G0136900, ORGLA05G0208500, ORGLA03G0008700, ORGLA01G0302700, EPlOGLG00000019975, ORGLA06G0043400, EPlOGLG00000015096, ORGLA01G0308900, ORGLA04G0143900, EPlOGLG00000003150, ORGLA08G0133300, ORGLA11G0173000, ORGLA10G0146700, EPlOGLG00000041031, ORGLA01G0048600, ORGLA12G0149600,
ORGLA07G0147700, ORGLA03G0245600, EPlOGLG00000041022, ORGLA10G0080600, ORGLA03G0362000, EPlOGLG00000033140, ORGLA09G0075600, ORGLA03G0350800, EPlOGLG00000001912, ORGLA03G0116600, ORGLA01G0028600, ORGLA03G0395800, EPlOGLG00000006941, EPlOGLG00000025367, ORGLA02G0211100, ORGLA07G0147500, ORGLA01G0261200, EPlOGLG00000017594, EPlOGLG00000039760, EPlOGLG00000001851, ORGLA04G0168800, ORGLA08G0167900, ORGLA04G0107800, ORGLA02G0158700, EPlOGLG00000029333,
ORGLA01G0344400, ORGLA02G0310000, ORGLA02G0186600, ORGLA06G0136500, ORGLA03G0369800, EPlOGLG00000000896, ORGLA03G0365500, ORGLA08G0011200, EPlOGLG00000028733, ORGLA03G0117600, ORGLA06G0237700, ORGLA06G0215000, EPlOGLG00000024547, ORGLA01G0086300, ORGLA04G0169000, ORGLA01G0311200, ORGLA01G0328200, EPlOGLG00000020675, ORGLA11G0131500, ORGLA01G0091300, ORGLA10G0058900, ORGLA10G0016700, ORGLA01G0191000, ORGLA01G0028000, EPlOGLG00000033959,
ORGLA10G0006200, ORGLA04G0191200, ORGLA02G0119700, ORGLA07G0001200, ORGLA08G0219600, EPlOGLG00000035147, ORGLA04G0076800, ORGLA03G0081400, ORGLA04G0080800, ORGLA03G0207300, EPlOGLG00000026103, EPlOGLG00000016414, EPlOGLG00000017324, ORGLA10G0136200, ORGLA03G0167500, ORGLA11G0111300, ORGLA06G0017500, EPlOGLG00000015422, ORGLA06G0297600, ORGLA03G0112200, ORGLA07G0262400, ORGLA08G0192800, EPlOGLG00000011523, ORGLA06G0145400, ORGLA07G0177300,
ORGLA03G0085100, EPlOGLG00000001960, EPlOGLG00000024447, ORGLA06G0127400, ORGLA09G0077900, ORGLA09G0168200, EPlOGLG00000034387, ORGLA08G0072000, ORGLA03G0026300, ORGLA01G0404000, ORGLA03G0312300, ORGLA04G0277300, EPlOGLG00000035730, ORGLA03G0081100, ORGLA03G0177200, ORGLA06G0003800, ORGLA02G0288600, ORGLA07G0115500, EPlOGLG00000031465, EPlOGLG00000001906, ORGLA02G0337500, ORGLA07G0008500, ORGLA08G0031000, ORGLA02G0317400, ORGLA08G0079300,
ORGLA03G0348800, ORGLA02G0060300, ORGLA04G0007600, ORGLA07G0021000, EPlOGLG00000018611, ORGLA06G0230900, ORGLA02G0327300, EPlOGLG00000003309, ORGLA08G0068800, ORGLA01G0071500, ORGLA11G0095400, ORGLA02G0057900, EPlOGLG00000018790, EPlOGLG00000011546, ORGLA06G0070200, ORGLA01G0389600, ORGLA06G0099600, ORGLA03G0029500, ORGLA09G0129600, ORGLA01G0223300, ORGLA12G0112400, ORGLA03G0301200, EPlOGLG00000030750, ORGLA08G0029700, ORGLA03G0046600,
ORGLA03G0105200, ORGLA12G0044000, ORGLA08G0075700, ORGLA05G0128800, ORGLA03G0096100, ORGLA06G0108100, ORGLA03G0167800, ORGLA03G0352500, ORGLA03G0061300, ORGLA06G0157500, ORGLA04G0109100, ORGLA07G0196900, ORGLA03G0299600, EPlOGLG00000040364, EPlOGLG00000015152, EPlOGLG00000010311, EPlOGLG00000010498, EPlOGLG00000020184, ORGLA09G0054500, ORGLA03G0326700, ORGLA02G0136500, EPlOGLG00000034313, ORGLA02G0164000, ORGLA02G0028900, EPlOGLG00000008005,
EPlOGLG00000001992, ORGLA02G0291600, ORGLA08G0231300, ORGLA05G0168400, EPlOGLG00000001806, ORGLA02G0326500, EPlOGLG00000019874, EPlOGLG00000006675, ORGLA04G0126300, ORGLA07G0212900, EPlOGLG00000019891, ORGLA03G0395900, EPlOGLG00000036561, ORGLA06G0202300, EPlOGLG00000011667, ORGLA03G0000500, ORGLA07G0261700, ORGLA09G0057500, ORGLA04G0054400, ORGLA06G0191400, EPlOGLG00000020995, ORGLA11G0212500, ORGLA02G0036500, ORGLA01G0371500, ORGLA07G0161500,
ORGLA12G0040700, ORGLA04G0248500, ORGLA03G0088900, ORGLA11G0188600, ORGLA05G0202200, ORGLA01G0106100, EPlOGLG00000006893, ORGLA06G0192000, EPlOGLG00000016532, ORGLA11G0055000, EPlOGLG00000028465, EPlOGLG00000033452, ORGLA04G0254100, ORGLA12G0202600, ORGLA01G0087100, ORGLA06G0231400, ORGLA03G0209700, EPlOGLG00000028851, ORGLA05G0010900, EPlOGLG00000013567, ORGLA05G0134900, EPlOGLG00000034930, ORGLA05G0109200, EPlOGLG00000001634, ORGLA08G0108200,
ORGLA02G0040900, ORGLA06G0201500, ORGLA03G0285300, ORGLA01G0271700, EPlOGLG00000016912, ORGLA02G0196000, ORGLA03G0094200, EPlOGLG00000038165, ORGLA07G0098400, EPlOGLG00000012730, EPlOGLG00000038895, EPlOGLG00000020476, EPlOGLG00000016659, EPlOGLG00000000057, ORGLA11G0028600, EPlOGLG00000018274, EPlOGLG00000029294, ORGLA09G0003700, ORGLA09G0065900, ORGLA03G0054800, ORGLA06G0216100, ORGLA11G0008600, ORGLA01G0191400, ORGLA03G0414300, ORGLA03G0296300,
EPlOGLG00000020659, EPlOGLG00000036697, ORGLA07G0200300, ORGLA06G0185700, ORGLA10G0138200, ORGLA07G0042800, ORGLA04G0087300, ORGLA01G0282400, ORGLA02G0001100, ORGLA02G0334100, ORGLA02G0172400, ORGLA07G0056400, ORGLA09G0152100, ORGLA02G0115700, ORGLA04G0022300, ORGLA12G0026700, EPlOGLG00000033526, ORGLA09G0057000, ORGLA07G0071000, ORGLA08G0144400, ORGLA06G0040400, EPlOGLG00000001175, ORGLA01G0350400, ORGLA10G0122100, EPlOGLG00000034339,
ORGLA01G0161300, ORGLA01G0272700, ORGLA01G0413100, ORGLA02G0012600, ORGLA01G0063600, ORGLA04G0214300, EPlOGLG00000038658, EPlOGLG00000029760, ORGLA03G0142400, EPlOGLG00000019411, EPlOGLG00000020934, ORGLA06G0153100, ORGLA03G0151500, EPlOGLG00000021538, ORGLA08G0041300, ORGLA03G0260400, ORGLA01G0133000, ORGLA05G0067700, ORGLA12G0110900, EPlOGLG00000025219, ORGLA08G0179900, EPlOGLG00000037177, ORGLA09G0113100, ORGLA09G0105000, ORGLA07G0039600,
EPlOGLG00000040433, EPlOGLG00000019049, EPlOGLG00000001631, ORGLA02G0278700, ORGLA04G0142200, ORGLA03G0025000, ORGLA01G0305500, ORGLA01G0108000, ORGLA01G0389700, ORGLA08G0130700, EPlOGLG00000026738, ORGLA02G0339300, ORGLA07G0123500, EPlOGLG00000034104, EPlOGLG00000003127, ORGLA04G0095000, ORGLA09G0108300, EPlOGLG00000020980, EPlOGLG00000007821, ORGLA01G0129700, EPlOGLG00000023808, ORGLA03G0224700, ORGLA10G0140800, ORGLA10G0113400, rpl22,
EPlOGLG00000019776, EPlOGLG00000032701, ORGLA01G0217600, ORGLA01G0286200, ORGLA07G0196100, ORGLA02G0029100, EPlOGLG00000021012, ORGLA09G0079100, EPlOGLG00000020138, ORGLA06G0069800, ORGLA11G0209900, ORGLA03G0021700, ORGLA01G0202400, EPlOGLG00000012930, ORGLA01G0328300, ORGLA10G0139800, ORGLA09G0058700, ORGLA02G0319200, ORGLA05G0001600, ORGLA12G0134400, ORGLA06G0040000, ORGLA03G0100400, ORGLA06G0051400, ORGLA04G0210100, ORGLA02G0240300,
ORGLA01G0024300, EPlOGLG00000031469, ORGLA05G0066400, ORGLA02G0070100, ORGLA03G0325100, ORGLA03G0134300, EPlOGLG00000006630, ORGLA03G0222900, ORGLA03G0190100, ORGLA03G0089500, ORGLA01G0250200, ORGLA06G0277200, ORGLA08G0179700, ORGLA01G0074400, ORGLA02G0263700, ORGLA10G0126900, ORGLA12G0117400, ORGLA07G0015700, EPlOGLG00000035995, ORGLA02G0104200, ORGLA01G0002400, ORGLA09G0120200, EPlOGLG00000020999, EPlOGLG00000018654, EPlOGLG00000032290,
EPlOGLG00000002938, ORGLA11G0030000, EPlOGLG00000018626, EPlOGLG00000014395, ORGLA12G0075500, EPlOGLG00000021388, ORGLA07G0021200, ORGLA04G0068900, ORGLA06G0073600, ORGLA03G0068100, ORGLA10G0066800, ORGLA04G0175100, ORGLA02G0095000, ORGLA08G0169900, ORGLA05G0243300, ORGLA06G0010800, EPlOGLG00000021466, EPlOGLG00000017893, EPlOGLG00000034089, EPlOGLG00000019902, ORGLA06G0063200, ORGLA08G0026200, ORGLA02G0336500, ORGLA02G0034300, ORGLA09G0045700,
EPlOGLG00000036328, ORGLA01G0055000, EPlOGLG00000020201, EPlOGLG00000005565, ORGLA09G0051800, ORGLA10G0128500, ORGLA01G0384200, ORGLA02G0339200, ORGLA12G0000300, EPlOGLG00000036154, EPlOGLG00000034688, ORGLA01G0118700, EPlOGLG00000024494, ORGLA06G0123700, EPlOGLG00000037226, EPlOGLG00000020206, ORGLA01G0035800, ORGLA11G0096700, EPlOGLG00000001622, ORGLA02G0297700, ORGLA07G0049600, ORGLA11G0027000, ORGLA01G0002500, ORGLA01G0311900, ORGLA09G0000200,
ORGLA04G0248000, ORGLA08G0120200, ORGLA09G0148800, EPlOGLG00000027588, EPlOGLG00000029909, EPlOGLG00000009870, ORGLA01G0182700, ORGLA03G0340200, ORGLA06G0256200, ORGLA07G0066500, ORGLA08G0118800, EPlOGLG00000020232, ORGLA06G0092400, ORGLA02G0199400, ORGLA12G0112500, ORGLA06G0143500, EPlOGLG00000028160, ORGLA05G0011000, ORGLA11G0030800, ORGLA02G0266300, EPlOGLG00000036107, ORGLA07G0083600, ORGLA01G0251600, EPlOGLG00000040526, ORGLA03G0124700,
ORGLA01G0095500, ORGLA09G0028600, ORGLA07G0089800, ORGLA06G0028800, ORGLA03G0322300, ORGLA09G0036800, EPlOGLG00000019722, ORGLA07G0172300, ORGLA06G0219100, EPlOGLG00000006140, EPlOGLG00000024472, ORGLA06G0296900, ORGLA06G0202200, ORGLA03G0049700, EPlOGLG00000002392, ORGLA06G0001900, ORGLA03G0120300, ORGLA10G0064800, ORGLA12G0120900, ORGLA03G0108600, EPlOGLG00000039752, EPlOGLG00000008010, ORGLA03G0180100, ORGLA02G0088000, ORGLA01G0030400,
EPlOGLG00000007653, ORGLA11G0180300, ORGLA06G0158500, ORGLA06G0229400, EPlOGLG00000020962, EPlOGLG00000019539, ORGLA05G0168300, ORGLA05G0110400, ORGLA05G0225500, EPlOGLG00000029076, EPlOGLG00000019947, ORGLA08G0027400, ORGLA12G0041600, ORGLA01G0389000, ORGLA01G0185400, EPlOGLG00000013708, ORGLA07G0074700, ORGLA04G0021000, ORGLA01G0053500, ORGLA01G0185500, EPlOGLG00000003555, ORGLA12G0190900, ORGLA01G0077100, ORGLA10G0150100, ORGLA02G0014600,
EPlOGLG00000020119, EPlOGLG00000003854, ORGLA01G0214700, ORGLA10G0145900, ORGLA05G0071900, EPlOGLG00000037134, ORGLA02G0176900, EPlOGLG00000027813, ORGLA08G0013500, ORGLA07G0005700, ORGLA11G0210100, ORGLA07G0011400, ORGLA08G0189000, ORGLA03G0167400, EPlOGLG00000009563, EPlOGLG00000008896, EPlOGLG00000019945, EPlOGLG00000038906, ORGLA08G0232300, ORGLA12G0106800, ORGLA04G0090700, ORGLA06G0219200, ORGLA05G0232500, ORGLA03G0205200, ORGLA05G0160400,
EPlOGLG00000018605, ORGLA12G0034100, ORGLA01G0149500, ORGLA12G0033000, EPlOGLG00000035672, ORGLA04G0187500, ORGLA03G0101300, ORGLA03G0341400, ORGLA01G0387300, ORGLA08G0007400, ORGLA04G0166600, ORGLA02G0176300, ORGLA05G0206700, EPlOGLG00000019879, ORGLA12G0088800, ORGLA05G0091600, ORGLA05G0083700, ORGLA08G0170600, ORGLA02G0310300, EPlOGLG00000007397, ORGLA02G0264200, ORGLA08G0179600, ORGLA01G0331400, ORGLA03G0091200, ORGLA07G0221800,
EPlOGLG00000034072, ORGLA12G0176700, ORGLA06G0287700, ORGLA12G0047000, ORGLA07G0200200, ORGLA06G0003900, EPlOGLG00000018141, EPlOGLG00000007845, ORGLA02G0328300, ORGLA05G0210200, ORGLA02G0254600, ORGLA09G0124200, EPlOGLG00000031512, ORGLA02G0030100, ORGLA02G0103700, ORGLA01G0060900, ORGLA01G0395600, ORGLA08G0125300, ORGLA03G0039600, ORGLA05G0061100, ORGLA08G0002900, ORGLA08G0020200, ORGLA08G0072200, EPlOGLG00000007469, ORGLA08G0114500,
ORGLA12G0116900, ORGLA01G0182000, EPlOGLG00000018454, ORGLA09G0060300, EPlOGLG00000001917, ORGLA08G0235200, EPlOGLG00000001936, ORGLA08G0219800, ORGLA01G0361000, EPlOGLG00000008394, ORGLA11G0207600, ORGLA03G0203200, ORGLA02G0271200, EPlOGLG00000019218, EPlOGLG00000027218, ORGLA05G0020500, ORGLA03G0294600, ORGLA09G0043800, EPlOGLG00000019815, ORGLA02G0027100, EPlOGLG00000018316, ORGLA08G0018800, EPlOGLG00000003098, ORGLA06G0155700, ORGLA05G0139600,
ORGLA04G0212500, ORGLA09G0035100, ORGLA04G0114400, ORGLA06G0192600, ORGLA10G0125500, ORGLA05G0014700, ORGLA03G0213400, ORGLA01G0013600, EPlOGLG00000035265, ORGLA08G0002000, EPlOGLG00000001803, EPlOGLG00000001931, ORGLA11G0100100, ORGLA01G0284700, ORGLA04G0217900, ORGLA08G0084700, ORGLA02G0083500, ORGLA10G0062000, ORGLA05G0221000, EPlOGLG00000017485, EPlOGLG00000034687, EPlOGLG00000004468, EPlOGLG00000029970, ORGLA06G0085200, EPlOGLG00000041036,
ORGLA01G0297300, EPlOGLG00000000816, ORGLA07G0133100, EPlOGLG00000019372, ORGLA09G0019900, ORGLA01G0332400, EPlOGLG00000022515, ORGLA05G0201700, ORGLA06G0284200, EPlOGLG00000027002, ORGLA09G0158800, EPlOGLG00000006874, EPlOGLG00000029642, ORGLA05G0237100, EPlOGLG00000008886, ORGLA08G0218300, ORGLA09G0075100, EPlOGLG00000024457, ORGLA12G0137500, ORGLA02G0266600, ORGLA09G0006100, ORGLA09G0058900, EPlOGLG00000008116, ORGLA01G0213000, EPlOGLG00000008085,
ORGLA12G0040400, ORGLA05G0188500, ORGLA08G0191600, ORGLA07G0130200, ORGLA06G0063300, ORGLA03G0079500, EPlOGLG00000020077, ORGLA02G0005200, ORGLA05G0167800, ORGLA11G0042500, ORGLA08G0199900, ORGLA07G0075100, ORGLA01G0289000, EPlOGLG00000038932, EPlOGLG00000000838, ORGLA08G0040200, ORGLA10G0138600, EPlOGLG00000027045, ORGLA02G0360800, EPlOGLG00000001252, ORGLA01G0090400, EPlOGLG00000031446, ORGLA11G0215400, ORGLA11G0110500, EPlOGLG00000024543,
EPlOGLG00000034301, ORGLA02G0104000, ORGLA07G0191900, ORGLA02G0216600, EPlOGLG00000037859, ORGLA11G0131400, EPlOGLG00000023927, ORGLA05G0048500, EPlOGLG00000034052, EPlOGLG00000023779, ORGLA03G0010500, ORGLA06G0237800, ORGLA03G0247100, ORGLA06G0084700, EPlOGLG00000003179, ORGLA02G0012400, ORGLA06G0118000, EPlOGLG00000025225, EPlOGLG00000019234, ORGLA03G0064400, ORGLA01G0326500, EPlOGLG00000001616, ORGLA02G0167800, ORGLA08G0192500, ORGLA09G0089500,
EPlOGLG00000002244, ORGLA04G0152000, EPlOGLG00000024603, EPlOGLG00000028989, ORGLA05G0050100, ORGLA12G0197400, EPlOGLG00000041052, EPlOGLG00000018637, ORGLA06G0074700, ORGLA03G0401600, ORGLA06G0152900, ORGLA02G0228000, EPlOGLG00000005017, ORGLA01G0380900, ORGLA06G0218600, ORGLA05G0035500, ORGLA02G0272600, ORGLA08G0200400, EPlOGLG00000023055, ORGLA01G0375100, ORGLA01G0278800, ORGLA03G0226200, EPlOGLG00000035156, ORGLA01G0359300, ORGLA05G0043200,
ORGLA03G0211900, ORGLA05G0234500, ORGLA01G0083300, EPlOGLG00000020068, ORGLA06G0262600, EPlOGLG00000011805, ORGLA03G0072500, ORGLA02G0336400, ORGLA07G0005400, EPlOGLG00000004856, ORGLA04G0140400, ORGLA02G0168300, ORGLA06G0135800, ORGLA08G0123600, EPlOGLG00000034047, EPlOGLG00000023493, EPlOGLG00000033690, ORGLA02G0213100, ORGLA03G0035200, EPlOGLG00000019214, ORGLA01G0354800, ORGLA08G0108800, ORGLA09G0108700, ORGLA11G0037500, ORGLA08G0059800,
ORGLA12G0072500, ORGLA03G0197900, ORGLA03G0275000, EPlOGLG00000024067, ORGLA08G0130400, ORGLA07G0046100, ORGLA05G0071500, ORGLA03G0151600, EPlOGLG00000031761, ORGLA06G0051900, ORGLA07G0075900, EPlOGLG00000032076, ORGLA05G0131700, EPlOGLG00000035673, ORGLA06G0129000, ORGLA06G0047500, ORGLA12G0021200, EPlOGLG00000026961, EPlOGLG00000012293, ORGLA01G0106200, EPlOGLG00000011893, ORGLA02G0221400, ORGLA06G0281400, ORGLA03G0152100, ORGLA05G0169700,
ORGLA07G0028300, ORGLA11G0055600, ORGLA06G0185100, EPlOGLG00000014825, EPlOGLG00000020836, ORGLA12G0162700, ORGLA01G0327900, ORGLA04G0198400, ORGLA05G0222700, ORGLA02G0099500, ORGLA03G0409400, ORGLA06G0235500, EPlOGLG00000019413, ORGLA10G0082600, ORGLA09G0102300, EPlOGLG00000031409, ORGLA03G0040600, ORGLA04G0121700, ORGLA03G0044800, ORGLA11G0018600, ORGLA03G0372300, EPlOGLG00000027827, EPlOGLG00000031584, ORGLA11G0100500, EPlOGLG00000003143,
ORGLA12G0132700, ORGLA06G0223300, EPlOGLG00000019720, EPlOGLG00000025366, ORGLA07G0051900, EPlOGLG00000010991, ORGLA11G0073800, ORGLA01G0006000, ORGLA10G0042600, ORGLA03G0200200, EPlOGLG00000021899, ORGLA02G0275600, EPlOGLG00000000079, ORGLA11G0008700, EPlOGLG00000029488, ORGLA03G0006000, ORGLA01G0263900, EPlOGLG00000001434, ORGLA03G0270200, EPlOGLG00000006319, EPlOGLG00000018487, ORGLA01G0126700, ORGLA06G0189700, ORGLA02G0261800, EPlOGLG00000030016,
ORGLA07G0162600, EPlOGLG00000020123, ORGLA05G0025400, ORGLA07G0167600, EPlOGLG00000040162, ORGLA10G0009000, ORGLA12G0028300, ORGLA01G0187800, ORGLA05G0013600, ORGLA10G0090400, EPlOGLG00000003331, ORGLA02G0057400, ORGLA01G0348700, ORGLA05G0097200, ORGLA06G0284800, ORGLA04G0190700, ORGLA09G0075900, ORGLA11G0205300, ORGLA04G0003600, ORGLA06G0296300, ORGLA01G0058800, ORGLA02G0302000, ORGLA08G0028400, ORGLA01G0232200, EPlOGLG00000018066,
ORGLA04G0247800, EPlOGLG00000022595, EPlOGLG00000007746, ORGLA03G0316700, EPlOGLG00000002585, ORGLA06G0262700, ORGLA09G0050100, ORGLA09G0055100, EPlOGLG00000025964, ORGLA04G0011500, ORGLA06G0229500, ORGLA01G0379200, ORGLA07G0262900, ORGLA03G0320900, ORGLA05G0118200, ORGLA01G0352000, EPlOGLG00000002093, ORGLA09G0055300, EPlOGLG00000040630, ORGLA04G0255600, EPlOGLG00000020533, EPlOGLG00000004817, EPlOGLG00000037621, EPlOGLG00000027715, ORGLA02G0200000,
ORGLA01G0188300, EPlOGLG00000014461, EPlOGLG00000020860, ORGLA06G0134200, EPlOGLG00000019846, ORGLA09G0097500, ORGLA05G0173700, ORGLA02G0336300, EPlOGLG00000029544, ORGLA09G0099300, EPlOGLG00000040685, ORGLA12G0013200, ORGLA06G0064900, EPlOGLG00000010111, ORGLA09G0113900, EPlOGLG00000000156, ORGLA01G0214200, ORGLA05G0133200, ORGLA03G0415700, EPlOGLG00000008597, EPlOGLG00000034051, ORGLA01G0390900, EPlOGLG00000031733, ORGLA01G0156400, ORGLA03G0310600,
EPlOGLG00000024983, ORGLA11G0177500, ORGLA04G0245200, ORGLA12G0105700, EPlOGLG00000001505, ORGLA05G0049200, EPlOGLG00000019667, ORGLA02G0239200, ORGLA03G0110500, EPlOGLG00000032430, EPlOGLG00000020910, EPlOGLG00000022727, ORGLA06G0165500, ORGLA07G0019200, EPlOGLG00000023956, ORGLA02G0287800, ORGLA09G0033300, EPlOGLG00000041068, ORGLA01G0089700, ORGLA11G0002400, EPlOGLG00000039497, ORGLA01G0035900, ORGLA03G0203900, ORGLA05G0075100, ORGLA03G0137700,
EPlOGLG00000011663, ORGLA05G0038300, ORGLA01G0180100, ORGLA09G0055200, ORGLA03G0180400, ORGLA03G0414500, ORGLA06G0023700, ORGLA05G0008800, EPlOGLG00000036951, ORGLA01G0359600, ORGLA07G0042700, ORGLA04G0123400, ORGLA02G0025400, EPlOGLG00000033961, ORGLA11G0219900, ORGLA05G0235900, ORGLA06G0183500, ORGLA11G0160300, ORGLA10G0072900, ORGLA11G0148900, ORGLA07G0060400, ORGLA12G0093800, ORGLA08G0029800, ORGLA03G0404900, EPlOGLG00000001836,
EPlOGLG00000022572, ORGLA02G0190200, ORGLA06G0189300, ORGLA04G0261300, ORGLA10G0012600, ORGLA03G0127300, ORGLA08G0220600, ORGLA06G0153500, ORGLA11G0002000, ORGLA12G0070600, EPlOGLG00000038151, ORGLA11G0171000, ORGLA02G0025500, ORGLA04G0108900, ORGLA07G0196800, ORGLA08G0070300, ORGLA08G0179800, ORGLA04G0032900, ORGLA05G0068600, ORGLA02G0160000, ORGLA07G0052200, ORGLA03G0332900, ORGLA07G0202000, ORGLA02G0239400, ORGLA06G0210600,
EPlOGLG00000000790, ORGLA07G0123200, ORGLA03G0212800, ORGLA09G0145400, EPlOGLG00000018578, EPlOGLG00000029987, ORGLA05G0011900, EPlOGLG00000030063, EPlOGLG00000038583, ORGLA06G0109900, ORGLA09G0151200, ORGLA02G0181400, ORGLA11G0199900, ORGLA01G0400500, EPlOGLG00000007140, EPlOGLG00000027254, EPlOGLG00000003767, ORGLA05G0054300, ORGLA07G0047300, ORGLA01G0210800, EPlOGLG00000008811, EPlOGLG00000037456, ORGLA07G0199200, ORGLA06G0212200, ORGLA09G0057700,
ORGLA09G0109900, ORGLA02G0034200, EPlOGLG00000015154, ORGLA02G0245400, ORGLA05G0134300, EPlOGLG00000012800, ORGLA04G0255100, ORGLA03G0109100, ORGLA05G0187500, ORGLA12G0042100, ORGLA05G0141800, EPlOGLG00000012424, ORGLA04G0259300, ORGLA11G0079800, EPlOGLG00000020804, EPlOGLG00000037113, ORGLA05G0073600, ORGLA12G0025400, ORGLA01G0335200, ORGLA12G0155000, EPlOGLG00000020151, ORGLA02G0203500, ORGLA05G0108300, ORGLA08G0118900, EPlOGLG00000006085,
EPlOGLG00000016637, ORGLA07G0257400, ORGLA12G0034200, ORGLA02G0007800, ORGLA11G0062900, ORGLA05G0041300, ORGLA05G0217300, ORGLA01G0256100, EPlOGLG00000001971, EPlOGLG00000035617, ORGLA02G0011300, EPlOGLG00000003332, ORGLA02G0159100, ORGLA09G0123100, EPlOGLG00000030097, EPlOGLG00000031528, ORGLA09G0073600, ORGLA05G0150800, EPlOGLG00000031568, ORGLA03G0117000, ORGLA02G0272500, ORGLA10G0134400, ORGLA10G0110400, ORGLA05G0083000, ORGLA03G0201400,
EPlOGLG00000040813, EPlOGLG00000025262, ORGLA12G0026900, ORGLA05G0051700, EPlOGLG00000024348, ORGLA02G0308400, ORGLA08G0220300, ORGLA09G0034600, EPlOGLG00000011006, ORGLA01G0267700, EPlOGLG00000030419, EPlOGLG00000005056, EPlOGLG00000012893, ORGLA01G0003200, ORGLA03G0017500, ORGLA06G0130500, ORGLA06G0045900, ORGLA06G0229600, ORGLA11G0002300, EPlOGLG00000007564, EPlOGLG00000041055, EPlOGLG00000000818, ORGLA03G0112700, ORGLA08G0168700, ORGLA07G0059500,
ORGLA01G0270500, ORGLA07G0147400, ORGLA03G0307400, ORGLA05G0077700, ORGLA01G0404700, ORGLA04G0077500, ORGLA06G0097800, EPlOGLG00000012260, ORGLA04G0105700, EPlOGLG00000020233, ORGLA05G0062900, EPlOGLG00000031361, EPlOGLG00000030119, ORGLA01G0098500, ORGLA03G0018300, ORGLA09G0093000, ORGLA04G0195600, ORGLA07G0057000, ORGLA10G0142000, ORGLA07G0076400, ORGLA03G0417100, ORGLA04G0190500, ORGLA10G0082300, EPlOGLG00000004470, ORGLA12G0027600,
ORGLA03G0001100, ORGLA10G0109500, ORGLA11G0073400, ORGLA12G0127300, EPlOGLG00000005737, ORGLA03G0212000, EPlOGLG00000030719, ORGLA06G0280900, ORGLA01G0012100, ORGLA05G0139700, EPlOGLG00000028228, ORGLA07G0006000, EPlOGLG00000003159, ORGLA08G0105700, ORGLA04G0168400, ORGLA08G0183000, ORGLA07G0182600, ORGLA02G0030500, ORGLA03G0390100, ORGLA11G0102000, ORGLA04G0028000, EPlOGLG00000024762, ORGLA02G0167500, ORGLA01G0359000, ORGLA08G0228900,
ORGLA09G0073300, ORGLA12G0138300, ORGLA03G0260300, ORGLA08G0190100, ORGLA11G0173300, EPlOGLG00000018607, ORGLA08G0092300, ORGLA02G0283200, EPlOGLG00000029343, EPlOGLG00000031350, EPlOGLG00000029695, EPlOGLG00000011969, ORGLA08G0234100, ORGLA02G0270200, ORGLA10G0080100, EPlOGLG00000023766, ORGLA01G0083800, ORGLA05G0131800, ORGLA07G0028700, ORGLA01G0163800, ORGLA06G0167200, ORGLA07G0223200, EPlOGLG00000022575, EPlOGLG00000018447, EPlOGLG00000010261,
ORGLA12G0201700, ORGLA07G0184700, ORGLA09G0124700, EPlOGLG00000015258, EPlOGLG00000001181, EPlOGLG00000026574, EPlOGLG00000036913, ORGLA08G0036300, ORGLA02G0029500, ORGLA08G0082300, EPlOGLG00000037622, ORGLA08G0018100, EPlOGLG00000018146, ORGLA11G0004400, EPlOGLG00000026020, ORGLA05G0051100, ORGLA02G0290100, ORGLA01G0310000, ORGLA03G0088400, ORGLA06G0045800, ORGLA04G0124000, EPlOGLG00000025042, EPlOGLG00000034195, ORGLA04G0206400, ORGLA12G0170700,
ORGLA11G0134500, EPlOGLG00000001815, ORGLA07G0113600, ORGLA04G0144800, ORGLA06G0234200, ORGLA08G0180200, ORGLA03G0172800, ORGLA03G0401100, ORGLA01G0277900, ORGLA02G0106500, EPlOGLG00000018451, ORGLA12G0135700, ORGLA05G0189200, EPlOGLG00000001371, EPlOGLG00000032264, ORGLA01G0022700, ORGLA02G0183300, ORGLA07G0038700, ORGLA03G0038300, ORGLA03G0009900, ORGLA04G0022200, ORGLA07G0039900, EPlOGLG00000002511, EPlOGLG00000001625, ORGLA10G0031900,
ORGLA03G0235500, ORGLA01G0031800, EPlOGLG00000000834, ORGLA06G0292100, EPlOGLG00000001607, ORGLA03G0261200, ORGLA06G0180900, ORGLA03G0133300, ORGLA11G0153600, ORGLA02G0048900, ORGLA08G0229500, ORGLA03G0114700, ORGLA12G0000200, ORGLA06G0268500, ORGLA01G0395500, ORGLA02G0244500, ORGLA08G0117200, ORGLA03G0350900, ORGLA02G0335000, ORGLA05G0237200, ORGLA02G0049000, EPlOGLG00000031062, EPlOGLG00000030696, ORGLA10G0024600, ORGLA02G0304300,
ORGLA06G0043500, ORGLA09G0129200, EPlOGLG00000017003, EPlOGLG00000005281, EPlOGLG00000002272, ORGLA02G0087500, ORGLA12G0010300, ORGLA01G0359900, EPlOGLG00000020981, ORGLA09G0162800, ORGLA10G0047900, ORGLA02G0057700, ORGLA08G0037600, ORGLA01G0003000, EPlOGLG00000018828, ORGLA11G0140400, EPlOGLG00000023250, ORGLA01G0296900, ORGLA05G0129400, ORGLA04G0027800, EPlOGLG00000031704, EPlOGLG00000008822, ORGLA03G0316800, ORGLA09G0101600, ORGLA08G0062400,
EPlOGLG00000031380, ORGLA01G0278900, ORGLA10G0151400, ORGLA12G0028500, EPlOGLG00000020936, ORGLA06G0176400, ORGLA03G0392900, ORGLA08G0196700, ORGLA08G0068700, ORGLA02G0356700, EPlOGLG00000015177, EPlOGLG00000036429, EPlOGLG00000034438, ORGLA01G0349600, ORGLA04G0171900, EPlOGLG00000018699, EPlOGLG00000026546, ORGLA08G0022800, EPlOGLG00000020861, ORGLA03G0144900, ORGLA03G0136400, EPlOGLG00000000120, ORGLA03G0134800, ORGLA07G0045000, EPlOGLG00000034869,
ORGLA09G0072700, ORGLA03G0255200, EPlOGLG00000023981, ORGLA01G0100500, ORGLA02G0024400, ORGLA09G0155100, ORGLA03G0182000, ORGLA06G0194400, ORGLA08G0106200, ORGLA05G0011100, ORGLA01G0026900, ORGLA03G0218600, ORGLA07G0019600, ORGLA01G0254400, ORGLA10G0130900, ORGLA04G0158000, ORGLA03G0411800, ORGLA04G0099400, EPlOGLG00000001970, EPlOGLG00000018838, EPlOGLG00000008960, ORGLA02G0065000, ORGLA11G0013600, ORGLA10G0131700, ORGLA05G0162600,
ORGLA02G0132200, EPlOGLG00000020829, EPlOGLG00000009526, ORGLA05G0156700, ORGLA05G0008200, ORGLA01G0256200, ORGLA04G0201200, EPlOGLG00000032154, ORGLA03G0136600, ORGLA09G0111700, EPlOGLG00000034573, ORGLA01G0332800, ORGLA07G0129100, ORGLA03G0341300, ORGLA04G0089300, EPlOGLG00000010286, EPlOGLG00000037539, ORGLA10G0135600, ORGLA03G0248600, ORGLA07G0018800, ORGLA03G0301100, ORGLA06G0201400, ORGLA01G0370400, ORGLA02G0114900, EPlOGLG00000019672

Regulon: ORGLA05G0015200 targets
